Organism: Thermosporothrix hazakensis. Proteins placed by automatic annotation (unreviewed entries).

Sub-pathway: alpha-ribazole from 5,6-dimethylbenzimidazole
Step 1 of 2: nicotinate-nucleotide--dimethylbenzimidazole phosphoribosyltransferase (EC 2.4.2.21). Genes: cobT (EI42_02790, A0A326UAH8)
  5,6-dimethylbenzimidazole + nicotinate beta-D-ribonucleotide = alpha-ribazole 5'-phosphate + nicotinate + H(+) [RHEA:11196]

Pathway: alpha-ribazole biosynthesis (nucleoside biosynthesis) in Thermosporothrix hazakensis.
